Organism: Amphibalanus amphitrite. Proteins placed by automatic annotation (unreviewed entries).

Other members. Genes: Pias3 (FJT64_012753, A0A6A4VBQ3), Uba2 (FJT64_023086, A0A6A4WNG4), NSMCE2 (FJT64_016141, A0A6A4XFH0)

Pathway: protein sumoylation (protein modification) in Amphibalanus amphitrite.
